Peroxisome - Pieris rapae (cabbage white)
KEGG pathway prap04146
Organism: Pieris rapae (cabbage white) (Eukaryotes > Animals > Insects > Lepidoptera)
The steps and any description are KEGG's general ones. This genome's genes are matched to them by orthology.
Class: Cellular Processes > Transport and catabolism

Interactions and regulation (reference wiring, genes placed by orthology):
  Pex1 is linked to 110994299 [PEX6] (relation type not given).
  Pex7 is linked to Pex5 (relation type not given).
  Pex5 is linked to Pex14 (relation type not given).
  Pex13 is linked to Pex14 (relation type not given).

Genes:
  Pex16 (111000655): peroxisomal membrane protein PEX16 [K13335]
  Pex3 (110992391): peroxisomal biogenesis factor 3 isoform X1 [K13336]
  Pex19 (110999234): peroxisomal biogenesis factor 19 [K13337]
  Pmp70 (110993525): ATP-binding cassette sub-family D member 3 [K05677; EC 7.6.2.4]
  Pex1 (110996678): peroxisome biogenesis factor 1 isoform X1 [K13338; EC 3.6.4.-]
  110994299: peroxisomal biogenesis factor 6 [K13339; EC 3.6.4.-]
  Pex7 (110991954): peroxisomal targeting signal 2 receptor [K13341]
  Pex5 (110996861): peroxisomal targeting signal 1 receptor [K13342]
  Pex14 (111003425): peroxisomal membrane protein PEX14 isoform X1 [K13343]
  Pex13 (110995966): peroxisomal membrane protein PEX13 [K13344]
  Pex12 (110997075): peroxisome assembly protein 12 [K13345]
  Pex10 (111002719): peroxisome biogenesis factor 10 [K13346; EC 2.3.2.27]
  Pex2 (110997716): peroxisome biogenesis factor 2 [K06664; EC 2.3.2.27, 2.3.2.36]
  110997924: peroxisomal membrane protein 2 [K13347]
  110998097: mpv17-like protein 2 [K13348]
  110992686: mpv17-like protein [K13348]
  110996780: mpv17-like protein 2 [K13348]
  110997270: mpv17-like protein 2 [K13348]
  110998098: mpv17-like protein 2 [K13348]
  110992119: mpv17-like protein [K13349]
  Pex11ab (110995779): peroxisomal membrane protein 11B [K13352]
  110999504: peroxisomal membrane protein 11C [K13353]
  110999505: peroxisomal membrane protein 11C [K13353]
  PMP34 (110992128): peroxisomal membrane protein PMP34 [K13354]
  Hacl (110998130): 2-hydroxyacyl-CoA lyase 1 isoform X1 [K12261; EC 4.1.2.63]
  Amacr (111002342): alpha-methylacyl-CoA racemase isoform X1 [K01796; EC 5.1.99.4]
  110993805: probable phytanoyl-CoA dioxygenase [K00477; EC 1.14.11.18]
  111003851: phytanoyl-CoA dioxygenase, peroxisomal [K00477; EC 1.14.11.18]
  111000787: probable peroxisomal acyl-coenzyme A oxidase 1 [K00232; EC 1.3.3.6]
  111000825: probable peroxisomal acyl-coenzyme A oxidase 1 [K00232; EC 1.3.3.6]
  111000831: probable peroxisomal acyl-coenzyme A oxidase 1 [K00232; EC 1.3.3.6]
  111000832: probable peroxisomal acyl-coenzyme A oxidase 1 [K00232; EC 1.3.3.6]
  110997393: peroxisomal acyl-coenzyme A oxidase 3 isoform X1 [K00232; EC 1.3.3.6]
  Acox3 (110997399): peroxisomal acyl-coenzyme A oxidase 3 [K00232; EC 1.3.3.6]
  110991438: peroxisomal multifunctional enzyme type 2 [K12405; EC 1.1.1.-, 4.2.1.107, 4.2.1.119]
  ScpX (110993930): sterol carrier protein 2 [K08764; EC 2.3.1.176]
  111000043: delta(3,5)-Delta(2,4)-dienoyl-CoA isomerase, mitochondrial [K12663; EC 5.3.3.21]
  ABCD (111004301): ATP-binding cassette sub-family D member [K05676; EC 7.6.2.4]
  110996661: long-chain-fatty-acid--CoA ligase 5 isoform X1 [K01897; EC 6.2.1.3]
  Acsl (110997829): long-chain-fatty-acid--CoA ligase 4 isoform X1 [K01897; EC 6.2.1.3]
  Dci (110992199): enoyl-CoA delta isomerase 3, peroxisomal [K13239; EC 5.3.3.8]
  110995567: acyl-coenzyme A diphosphatase NUDT19-like [K13355; EC 3.6.1.77]
  CRAT (110998636): carnitine O-acetyltransferase isoform X1 [K00624; EC 2.3.1.7]
  Dhap-at (110993079): dihydroxyacetone phosphate acyltransferase [K00649; EC 2.3.1.42]
  Agps (111000137): alkyldihydroxyacetonephosphate synthase [K00803; EC 2.5.1.26]
  110999066: putative fatty acyl-CoA reductase CG5065 [K13356; EC 1.2.1.84]
  111000453: fatty acyl-CoA reductase wat isoform X1 [K13356; EC 1.2.1.84]
  111002269: putative fatty acyl-CoA reductase CG5065 [K13356; EC 1.2.1.84]
  111002270: fatty acyl-CoA reductase wat [K13356; EC 1.2.1.84]
  111002271: fatty acyl-CoA reductase wat [K13356; EC 1.2.1.84]
  111002272: fatty acyl-CoA reductase wat [K13356; EC 1.2.1.84]
  110991571: putative fatty acyl-CoA reductase CG5065 [K13356; EC 1.2.1.84]
  111002517: fatty acyl-CoA reductase 1-like [K13356; EC 1.2.1.84]
  111000707: putative fatty acyl-CoA reductase CG5065 [K13356; EC 1.2.1.84]
  110997059: fatty acyl-CoA reductase wat [K13356; EC 1.2.1.84]
  110997184: putative fatty acyl-CoA reductase CG5065 [K13356; EC 1.2.1.84]
  110997600: putative fatty acyl-CoA reductase CG5065 [K13356; EC 1.2.1.84]
  110997873: putative fatty acyl-CoA reductase CG5065 [K13356; EC 1.2.1.84]
  110998202: putative fatty acyl-CoA reductase CG5065 [K13356; EC 1.2.1.84]
  110998215: putative fatty acyl-CoA reductase CG8306 [K13356; EC 1.2.1.84]
  110999151: putative fatty acyl-CoA reductase CG5065 [K13356; EC 1.2.1.84]
  110999241: putative fatty acyl-CoA reductase CG5065 [K13356; EC 1.2.1.84]
  110999259: putative fatty acyl-CoA reductase CG5065 [K13356; EC 1.2.1.84]
  110999614: putative fatty acyl-CoA reductase CG5065 [K13356; EC 1.2.1.84]
  123689834: fatty acyl-CoA reductase wat-like [K13356; EC 1.2.1.84]
  Mk (110996582): mevalonate kinase [K00869; EC 2.7.1.36]
  Mpk (111003580): phosphomevalonate kinase [K13273; EC 2.7.4.2]
  Agxt (110992353): serine--pyruvate aminotransferase, mitochondrial [K00830; EC 2.6.1.44, 2.6.1.45, 2.6.1.51]
  Daao2 (111003257): D-amino-acid oxidase [K00273; EC 1.4.3.3]
  Daao1 (110994160): D-aspartate oxidase [K00272; EC 1.4.3.1]
  111004011: isocitrate dehydrogenase [NADP] cytoplasmic [K00031; EC 1.1.1.42]
  Idh (110994600): isocitrate dehydrogenase [NADP] cytoplasmic [K00031; EC 1.1.1.42]
  110999660: peroxisomal N(1)-acetyl-spermine/spermidine oxidase-like isoform X1 [K00308; EC 1.5.3.13]
  Hmgc (110994858): hydroxymethylglutaryl-CoA lyase, mitochondrial [K01640; EC 4.1.3.4]
  Hao (110996418): hydroxyacid oxidase 1 [K11517; EC 1.1.3.15]
  Cat (110995639): catalase [K03781; EC 1.11.1.6]
  110993523: catalase [K03781; EC 1.11.1.6]
  110993510: catalase-like [K03781; EC 1.11.1.6]
  110993514: catalase-like [K03781; EC 1.11.1.6]
  Prx5 (110994362): peroxiredoxin-5, mitochondrial [K11187; EC 1.11.1.24]
  111002158: superoxide dismutase [Cu-Zn] isoform X1 [K04565; EC 1.15.1.1]
  Time (111001573): superoxide dismutase [Cu-Zn] 5-like [K04565; EC 1.15.1.1]
  Sod1 (110997670): superoxide dismutase [Cu-Zn] [K04565; EC 1.15.1.1]
  Sod2 (111001519): superoxide dismutase [Mn], mitochondrial [K04564; EC 1.15.1.1]
  Jafrac1 (110994015): peroxiredoxin 1 isoform X1 [K13279; EC 1.11.1.24]
  110992974: xanthine dehydrogenase/oxidase-like [K00106; EC 1.17.1.4, 1.17.3.2]
  110992986: probable aldehyde oxidase gad-3 [K00106; EC 1.17.1.4, 1.17.3.2]
  Xdh2 (110994009): xanthine dehydrogenase [K00106; EC 1.17.1.4, 1.17.3.2]
  ry (110994024): xanthine dehydrogenase [K00106; EC 1.17.1.4, 1.17.3.2]
  111002738: indole-3-acetaldehyde oxidase-like [K00106; EC 1.17.1.4, 1.17.3.2]
  110991669: xanthine dehydrogenase/oxidase-like [K00106; EC 1.17.1.4, 1.17.3.2]
  110991684: xanthine dehydrogenase 1-like isoform X1 [K00106; EC 1.17.1.4, 1.17.3.2]
  110991702: xanthine dehydrogenase/oxidase-like [K00106; EC 1.17.1.4, 1.17.3.2]
  110991712: indole-3-acetaldehyde oxidase [K00106; EC 1.17.1.4, 1.17.3.2]
  123689272: xanthine dehydrogenase-like [K00106; EC 1.17.1.4, 1.17.3.2]
  Dhrs4 (110992122): dehydrogenase/reductase SDR family member 4 [K11147; EC 1.1.-.-]
